Pathway: Mismatch repair - Parageobacillus toebii NBRC 107807
KEGG pathway ptb03430
Organism: Parageobacillus toebii NBRC 107807 (Prokaryotes > Bacteria > Bacilli > Parageobacillus)
Derived from the reference map by orthology, which does not show that the pathway is active here.
Class: Genetic Information Processing > Replication and repair

[Genes]
  ligA (DER53_06175): NAD-dependent DNA ligase LigA [K01972; EC 6.5.1.2]
  dnaE (DER53_01285): DNA polymerase III subunit alpha [K02337; EC 2.7.7.7]
  dnaN (DER53_04645): DNA polymerase III subunit beta [K02338; EC 2.7.7.7]
  holA (DER53_00140): DNA polymerase III subunit delta [K02340; EC 2.7.7.7]
  holB (DER53_04825): DNA polymerase III subunit delta' [K02341; EC 2.7.7.7]
  DER53_14540: 3'-5' exonuclease [K02342; EC 2.7.7.7]
  dnaX (DER53_04760): DNA polymerase III subunit gamma/tau [K02343; EC 2.7.7.7]
  ssb (DER53_03575): single-strand DNA-binding protein [K03111]
  ssb (DER53_04550): single-strand DNA-binding protein [K03111]
  mutS (DER53_10570): DNA mismatch repair protein MutS [K03555]
  mutL (DER53_10575): DNA mismatch repair protein MutL [K03572]
  DER53_16405: exodeoxyribonuclease VII large subunit [K03601; EC 3.1.11.6]
  DER53_16400: exodeoxyribonuclease VII small subunit [K03602; EC 3.1.11.6]
  DER53_10320: PolC-type DNA polymerase III [K03763; EC 2.7.7.7]
  recJ (DER53_00460): single-stranded-DNA-specific exonuclease [K07462; EC 3.1.-.-]
  recJ (DER53_03510): single-stranded-DNA-specific exonuclease [K07462; EC 3.1.-.-]
